Pathway: Aminoacyl-tRNA biosynthesis - Dehalobacter sp. CF
KEGG pathway dec00970
Organism: Dehalobacter sp. CF (Prokaryotes > Bacteria > Clostridia > Dehalobacter)
Genes are placed on KEGG's reference pathway by orthology. The organism may not use every step.
Class: Genetic Information Processing > Translation

## Reactions
* L-Tyrosine => L-Tyrosyl-tRNA(Tyr). ATP + L-Tyrosine + tRNA(Tyr) <=> AMP + Diphosphate + L-Tyrosyl-tRNA(Tyr) (R02918, EC 6.1.1.1). Catalysed by tyrosyl-tRNA synthetase: DCF50_p1953.
* L-Alanine => L-Alanyl-tRNA. ATP + L-Alanine + tRNA(Ala) <=> AMP + Diphosphate + L-Alanyl-tRNA (R03038, EC 6.1.1.7). Catalysed by alanyl-tRNA synthetase: DCF50_p461.
* L-Arginine => L-Arginyl-tRNA(Arg). ATP + L-Arginine + tRNA(Arg) <=> AMP + Diphosphate + L-Arginyl-tRNA(Arg) (R03646, EC 6.1.1.19). Catalysed by arginyl-tRNA synthetase: DCF50_p2906.
* L-Asparagine => L-Asparaginyl-tRNA(Asn). ATP + L-Asparagine + tRNA(Asn) <=> AMP + Diphosphate + L-Asparaginyl-tRNA(Asn) (R03648, EC 6.1.1.22). Catalysed by asparaginyl-tRNA synthetase: DCF50_p2911.
* L-Asparaginyl-tRNA(Asn) => L-Aspartyl-tRNA(Asn). L-Asparaginyl-tRNA(Asn) + L-Glutamate + Orthophosphate + ADP <=> L-Aspartyl-tRNA(Asn) + L-Glutamine + ATP + H2O (R04212, EC 6.3.5.6). Catalysed by aspartyl-tRNA(Asn)/glutamyl-tRNA(Gln) amidotransferase subunit A: gatA (DCF50_p1417); aspartyl-tRNA(Asn)/glutamyl-tRNA(Gln) amidotransferase subunit B: gatB (DCF50_p1416); aspartyl-tRNA(Asn)/glutamyl-tRNA(Gln) amidotransferase subunit C: gatC (DCF50_p1418).
* L-Cysteine => L-Cysteinyl-tRNA(Cys). ATP + L-Cysteine + tRNA(Cys) <=> AMP + Diphosphate + L-Cysteinyl-tRNA(Cys) (R03650, EC 6.1.1.16). Catalysed by cysteinyl-tRNA synthetase: DCF50_p1925.
* L-Glutamate => L-Glutamyl-tRNA(Gln). ATP + L-Glutamate + tRNA(Gln) <=> AMP + Diphosphate + L-Glutamyl-tRNA(Gln) (R03651, EC 6.1.1.24). Catalysed by nondiscriminating glutamyl-tRNA synthetase: DCF50_p1926.
* L-Glutamine => Glutaminyl-tRNA. ATP + L-Glutamine + tRNA(Gln) <=> AMP + Diphosphate + Glutaminyl-tRNA (R03652, EC 6.1.1.18). Catalysed by glutaminyl-tRNA synthetase: DCF50_p594.
* Glutaminyl-tRNA => L-Glutamyl-tRNA(Gln). Glutaminyl-tRNA + L-Glutamate + Orthophosphate + ADP <=> L-Glutamyl-tRNA(Gln) + L-Glutamine + ATP + H2O (R03905, EC 6.3.5.7). Catalysed by aspartyl-tRNA(Asn)/glutamyl-tRNA(Gln) amidotransferase subunit A: gatA; aspartyl-tRNA(Asn)/glutamyl-tRNA(Gln) amidotransferase subunit B: gatB; aspartyl-tRNA(Asn)/glutamyl-tRNA(Gln) amidotransferase subunit C: gatC.
* Glycine => Glycyl-tRNA(Gly). ATP + Glycine + tRNA(Gly) <=> AMP + Diphosphate + Glycyl-tRNA(Gly) (R03654, EC 6.1.1.14). Catalysed by glycyl-tRNA synthetase alpha chain: DCF50_p2545; glycyl-tRNA synthetase beta chain: DCF50_p2544.
* L-Histidine => L-Histidyl-tRNA(His). ATP + L-Histidine + tRNA(His) <=> AMP + Diphosphate + L-Histidyl-tRNA(His) (R03655, EC 6.1.1.21). Catalysed by histidyl-tRNA synthetase: DCF50_p896.
* L-Isoleucine => L-Isoleucyl-tRNA(Ile). ATP + L-Isoleucine + tRNA(Ile) <=> AMP + Diphosphate + L-Isoleucyl-tRNA(Ile) (R03656, EC 6.1.1.5). Catalysed by isoleucyl-tRNA synthetase: DCF50_p2575.
* L-Leucine => L-Leucyl-tRNA. ATP + L-Leucine + tRNA(Leu) <=> AMP + Diphosphate + L-Leucyl-tRNA (R03657, EC 6.1.1.4). Catalysed by leucyl-tRNA synthetase: DCF50_p2591.
* L-Lysine => L-Lysyl-tRNA. ATP + L-Lysine + tRNA(Lys) <=> AMP + Diphosphate + L-Lysyl-tRNA (R03658, EC 6.1.1.6). Catalysed by lysyl-tRNA synthetase, class II: DCF50_p356.
* L-Methionine => L-Methionyl-tRNA. ATP + L-Methionine + tRNA(Met) <=> AMP + Diphosphate + L-Methionyl-tRNA (R03659, EC 6.1.1.10). Catalysed by methionyl-tRNA synthetase: DCF50_p277.
* L-Methionyl-tRNA + 10-Formyltetrahydrofolate <=> Tetrahydrofolate + N-Formylmethionyl-tRNA (R03940, EC 2.1.2.9). Catalysed by methionyl-tRNA formyltransferase: DCF50_p2189.
* L-Phenylalanine => L-Phenylalanyl-tRNA(Phe). ATP + L-Phenylalanine + tRNA(Phe) <=> AMP + Diphosphate + L-Phenylalanyl-tRNA(Phe) (R03660, EC 6.1.1.20). Catalysed by phenylalanyl-tRNA synthetase alpha chain: DCF50_p1986; phenylalanyl-tRNA synthetase beta chain: DCF50_p1985.
* L-Proline => L-Prolyl-tRNA(Pro). ATP + L-Proline + tRNA(Pro) <=> AMP + Diphosphate + L-Prolyl-tRNA(Pro) (R03661, EC 6.1.1.15). Catalysed by prolyl-tRNA synthetase: DCF50_p2091.
* L-Serine => L-Seryl-tRNA(Ser). ATP + L-Serine + tRNA(Ser) <=> AMP + Diphosphate + L-Seryl-tRNA(Ser) (R03662, EC 6.1.1.11). Catalysed by seryl-tRNA synthetase: serS (DCF50_p9).
* L-Threonine => L-Threonyl-tRNA(Thr). ATP + L-Threonine + tRNA(Thr) <=> AMP + Diphosphate + L-Threonyl-tRNA(Thr) (R03663, EC 6.1.1.3). Catalysed by threonyl-tRNA synthetase: DCF50_p1995.
* L-Tryptophan => L-Tryptophanyl-tRNA(Trp). ATP + L-Tryptophan + tRNA(Trp) <=> AMP + Diphosphate + L-Tryptophanyl-tRNA(Trp) (R03664, EC 6.1.1.2). Catalysed by tryptophanyl-tRNA synthetase: DCF50_p569.
* L-Valine => L-Valyl-tRNA(Val). ATP + L-Valine + tRNA(Val) <=> AMP + Diphosphate + L-Valyl-tRNA(Val) (R03665, EC 6.1.1.9). Catalysed by valyl-tRNA synthetase: DCF50_p2624.
* L-Aspartate => L-Aspartyl-tRNA(Asp). tRNA(Asp) + L-Aspartate + ATP <=> L-Aspartyl-tRNA(Asp) + Diphosphate + AMP (R05577, EC 6.1.1.12). Catalysed by aspartyl-tRNA synthetase: DCF50_p895.
* L-Glutamate => L-Glutamyl-tRNA(Glu). tRNA(Glu) + L-Glutamate + ATP <=> L-Glutamyl-tRNA(Glu) + Diphosphate + AMP (R05578, EC 6.1.1.24). Catalysed by nondiscriminating glutamyl-tRNA synthetase: DCF50_p1926.
* L-Serine => L-Seryl-tRNA(Sec). ATP + L-Serine + tRNA(Sec) <=> AMP + Diphosphate + L-Seryl-tRNA(Sec) (R08218, EC 6.1.1.11). Catalysed by seryl-tRNA synthetase: serS.
* L-Seryl-tRNA(Sec) => L-Selenocysteinyl-tRNA(Sec). L-Seryl-tRNA(Sec) + Selenophosphoric acid <=> L-Selenocysteinyl-tRNA(Sec) + Orthophosphate (R08219, EC 2.9.1.1). Catalysed by L-seryl-tRNA(Ser) seleniumtransferase: DCF50_p1515.

## Other genes on the map
* DCF50_r20: tRNA-Ala [K14218]
* DCF50_r32: tRNA-Ala [K14218]
* DCF50_r49: tRNA-Ala [K14218]
* DCF50_r10: tRNA-Arg [K14219]
* DCF50_r2: tRNA-Arg [K14219]
* DCF50_r40: tRNA-Arg [K14219]
* DCF50_r55: tRNA-Arg [K14219]
* DCF50_r36: tRNA-Asn [K14220]
* DCF50_r51: tRNA-Asn [K14220]
* DCF50_r28: tRNA-Asp [K14221]
* DCF50_r45: tRNA-Asp [K14221]
* DCF50_r25: tRNA-Cys [K14222]
* DCF50_r44: tRNA-Gln [K14223]
* DCF50_r53: tRNA-Gln [K14223]
* DCF50_r47: tRNA-Glu [K14224]
* DCF50_r59: tRNA-Glu [K14224]
* DCF50_r26: tRNA-Gly [K14225]
* DCF50_r34: tRNA-Gly [K14225]
* DCF50_r41: tRNA-Gly [K14225]
* DCF50_r57: tRNA-Gly [K14225]
* DCF50_r54: tRNA-His [K14226]
* DCF50_r21: tRNA-Ile [K14227]
* DCF50_r11: tRNA-Leu [K14228]
* DCF50_r12: tRNA-Leu [K14228]
* DCF50_r24: tRNA-Leu [K14228]
* DCF50_r38: tRNA-Leu [K14228]
* DCF50_r52: tRNA-Leu [K14228]
* DCF50_r42: tRNA-Lys [K14229]
* DCF50_r43: tRNA-Lys [K14229]
* DCF50_r60: tRNA-Lys [K14229]
* DCF50_r15: tRNA-Met [K14230]
* DCF50_r35: tRNA-Met [K14230]
* DCF50_r50: tRNA-Met [K14230]
* DCF50_r27: tRNA-Phe [K14231]
* DCF50_r58: tRNA-Phe [K14231]
* DCF50_r13: tRNA-Pro [K14232]
* DCF50_r56: tRNA-Pro [K14232]
* DCF50_r8: tRNA-Pro [K14232]
* DCF50_r1: tRNA-Ser [K14233]
* DCF50_r3: tRNA-Ser [K14233]
* DCF50_r37: tRNA-Ser [K14233]
* DCF50_r4: tRNA-Ser [K14233]
* DCF50_r14: tRNA-Thr [K14234]
* DCF50_r17: tRNA-Thr [K14234]
* DCF50_r39: tRNA-Thr [K14234]
* DCF50_r9: tRNA-Trp [K14235]
* DCF50_r16: tRNA-Tyr [K14236]
* DCF50_r23: tRNA-Val [K14237]
* DCF50_r29: tRNA-Val [K14237]
* DCF50_r46: tRNA-Val [K14237]
* DCF50_r48: tRNA-Val [K14237]

## Compounds on the reference map, across all species
L-Glutamate; Glycine; L-Alanine; L-Lysine; L-Aspartate; L-Arginine; L-Glutamine; L-Serine; L-Methionine; L-Tryptophan; L-Phenylalanine; L-Tyrosine; L-Cysteine; Tetrahydrofolate; L-Leucine; L-Histidine; L-Proline; L-Asparagine; L-Valine; L-Threonine; 10-Formyltetrahydrofolate; L-Isoleucine; L-Alanyl-tRNA; O-Phospho-L-serine; L-Lysyl-tRNA; L-Leucyl-tRNA; L-Arginyl-tRNA(Arg); Glutaminyl-tRNA; Glycyl-tRNA(Gly); L-Methionyl-tRNA; L-Seryl-tRNA(Ser); L-Valyl-tRNA(Val); L-Prolyl-tRNA(Pro); L-Tyrosyl-tRNA(Tyr); L-Aspartyl-tRNA(Asp); L-Glutamyl-tRNA(Glu); L-Histidyl-tRNA(His); L-Threonyl-tRNA(Thr); L-Cysteinyl-tRNA(Cys); L-Isoleucyl-tRNA(Ile); N-Formylmethionyl-tRNA; L-Asparaginyl-tRNA(Asn); L-Phenylalanyl-tRNA(Phe); L-Tryptophanyl-tRNA(Trp); L-Glutamyl-tRNA(Gln); L-Aspartyl-tRNA(Asn); L-Seryl-tRNA(Sec); L-Selenocysteinyl-tRNA(Sec); L-Pyrrolysine; O-Phosphoseryl-tRNA(Sec); O-Phosphoseryl-tRNA(Cys); L-Pyrrolysyl-tRNA(Pyl)

## Related pathways
* Alanine, aspartate and glutamate metabolism; Glycine, serine and threonine metabolism; Cysteine and methionine metabolism; Valine, leucine and isoleucine biosynthesis; Lysine biosynthesis; Arginine and proline metabolism; Histidine metabolism; Tryptophan metabolism; Phenylalanine, tyrosine and tryptophan biosynthesis
